# Tryptophan metabolism - Pseudarthrobacter chlorophenolicus
KEGG pathway ach00380
Organism: Pseudarthrobacter chlorophenolicus (Prokaryotes > Bacteria > Actinomycetota > Pseudarthrobacter)
Genes are placed on KEGG's reference pathway by orthology. The organism may not use every step.
Class: Metabolism > Amino acid metabolism

Reactions
L-Tryptophan => L-Formylkynurenine. L-Tryptophan + Oxygen <=> L-Formylkynurenine (R00678, EC 1.13.11.11). Catalysed by tryptophan 2,3-dioxygenase: Achl_1436.
3-Hydroxy-L-kynurenine => 3-Hydroxyanthranilate. 3-Hydroxy-L-kynurenine + H2O <=> 3-Hydroxyanthranilate + L-Alanine (R02668, EC 3.7.1.3). Catalysed by kynureninase: Achl_1437.
2-Amino-3-carboxymuconate semialdehyde => 2-Aminomuconate semialdehyde. 2-Amino-3-carboxymuconate semialdehyde <=> 2-Aminomuconate semialdehyde + CO2 (R04323, EC 4.1.1.45). Catalysed by aminocarboxymuconate-semialdehyde decarboxylase: Achl_3548.
3-Hydroxyanthranilate => Cinnavalininate. 2 3-Hydroxyanthranilate + 4 Oxygen <=> Cinnavalininate + 2 Superoxide + 2 Hydrogen peroxide + 2 H+ (R02670, EC 1.11.1.21, 1.11.1.6). Catalysed by catalase: Achl_1733, Achl_2782; catalase-peroxidase: Achl_3365.
Indole-3-acetaldehyde => Indole-3-acetate. Indole-3-acetaldehyde + NAD+ + H2O <=> Indole-3-acetate + NADH + H+ (R02678, EC 1.2.1.3). Catalysed by aldehyde dehydrogenase (NAD+): Achl_3333.
(Indol-3-yl)acetamide => Indole-3-acetate. (Indol-3-yl)acetamide + H2O <=> Indole-3-acetate + Ammonia (R03096, EC 3.5.1.4). Catalysed by amidase: Achl_0058, Achl_0280, Achl_1123.
L-Formylkynurenine => Formylanthranilate. L-Formylkynurenine + H2O <=> Formylanthranilate + L-Alanine (R03936, EC 3.7.1.3). Catalysed by kynureninase: Achl_1437.
L-Kynurenine => Anthranilate. L-Kynurenine + H2O <=> Anthranilate + L-Alanine (R00987, EC 3.7.1.3). Catalysed by kynureninase: Achl_1437.
2-Oxoadipate => Glutaryl-CoA. 2-Oxoadipate + CoA + NAD+ <=> Glutaryl-CoA + CO2 + NADH + H+ (R01933, EC 1.2.1.-). Catalysed by dihydrolipoyl dehydrogenase: Achl_1606.
Glutaryl-CoA => Crotonoyl-CoA. Glutaryl-CoA + Electron-transferring flavoprotein <=> Crotonoyl-CoA + Reduced electron-transferring flavoprotein + CO2 (R02488, EC 1.3.8.6). Catalysed by glutaryl-CoA dehydrogenase: Achl_0638, Achl_0739, Achl_1382, Achl_2757.
Crotonoyl-CoA => (S)-3-Hydroxybutanoyl-CoA. (S)-3-Hydroxybutanoyl-CoA <=> Crotonoyl-CoA + H2O (R03026, EC 4.2.1.17). Catalysed by enoyl-CoA hydratase: Achl_0633.
Acetoacetyl-CoA => Acetyl-CoA. 2 Acetyl-CoA <=> CoA + Acetoacetyl-CoA (R00238, EC 2.3.1.9). Catalysed by acetyl-CoA C-acetyltransferase: Achl_0646, Achl_1852, Achl_1891, Achl_2699.
5-Hydroxyindoleacetaldehyde => 5-Hydroxyindoleacetate. 5-Hydroxyindoleacetaldehyde + NAD+ + H2O <=> 5-Hydroxyindoleacetate + H+ + NADH (R04903, EC 1.2.1.3). Catalysed by aldehyde dehydrogenase (NAD+): Achl_3333.
